alpha-Linolenic acid metabolism - Rhodothermus marinus DSM 4252
KEGG pathway rmr00592
Organism: Rhodothermus marinus DSM 4252 (Prokaryotes > Bacteria > Rhodothermota > Rhodothermus)
Derived from the reference map by orthology, which does not show that the pathway is active here.
Class: Metabolism > Lipid metabolism

Reactions
3-Oxo-OPC8-CoA => OPC6-CoA. OPC6-CoA + Acetyl-CoA <=> CoA + 3-Oxo-OPC8-CoA (R07891, EC 2.3.1.16). Catalysed by acetyl-CoA acyltransferase: Rmar_1706.
3-Oxo-OPC6-CoA => OPC4-CoA. OPC4-CoA + Acetyl-CoA <=> CoA + 3-Oxo-OPC6-CoA (R07895, EC 2.3.1.16). Catalysed by acetyl-CoA acyltransferase: Rmar_1706.
3-Oxo-OPC4-CoA => (+)-7-Isojasmonic acid CoA. (+)-7-Isojasmonic acid CoA + Acetyl-CoA <=> CoA + 3-Oxo-OPC4-CoA (R07899, EC 2.3.1.16). Catalysed by acetyl-CoA acyltransferase: Rmar_1706.
